Glycolysis / Gluconeogenesis in Rhodotorula sp.
Subsystem of Rhodotorula_sp_JG_1b (RamanLab/Metabolic-Modelling-of-the-ISS-Microbiome), a genome-scale metabolic model of Rhodotorula sp.. It holds 18 reactions and 19 genes.
The model file names no subsystems; reactions are grouped by the subsystem or pathway that their identifiers have in BiGG, VMH, KEGG or MetaCyc, so a group may be only a fragment of its pathway.

reaction | equation | compartment | EC | gene rule | PMID
rxn00175_c0: acetyl CoA synthetase | Acetate + ATP + CoA => Acetyl-CoA + AMP + PPi | cytosol | 6.2.1.1 | RHOSPDRAFT_15787 | -
rxn00247_c0: phosphoenolpyruvate carboxykinase | ATP + Oxaloacetate => ADP + CO2 + Phosphoenolpyruvate | cytosol | 4.1.1.49 | RHOSPDRAFT_25157 | -
rxn00459_c0: enolase | 2-Phospho-D-glycerate <=> H2O + Phosphoenolpyruvate | cytosol | 4.2.1.11 | RHOSPDRAFT_34388 | -
rxn35242_c0: pyruvate kinase | ADP + H+ + Phosphoenolpyruvate => ATP + Pyruvate | cytosol | 2.7.1.40 | RHOSPDRAFT_29488 | -
PDHcm_m0: pyruvate dehydrogenase dihydrolipoamide dehydrogenase | Dihydrolipoamide + NAD => H+ + Lipoamide + NADH | m0 | 1.8.1.4 | RHOSPDRAFT_15505 and RHOSPDRAFT_20406 and RHOSPDRAFT_29894 | -
rxn01241_m0: glycine cleavage complex lipoamide mitochondrial | Dihydrolipoamide + NAD <=> H+ + Lipoamide + NADH | m0 | 1.8.1.4 | RHOSPDRAFT_34548 and RHOSPDRAFT_17279 and RHOSPDRAFT_31308 and RHOSPDRAFT_29894 | -
rxn00543_m0: Ethanol:NAD+ oxidoreductase | Acetaldehyde + H+ + NADH => Ethanol + NAD | m0 | 1.1.1.1, 1.1.1.71 | RHOSPDRAFT_15181 | -
rxn01106_c0: phosphoglycerate mutase | 2-Phospho-D-glycerate <=> 3-Phosphoglycerate | cytosol | 5.4.2.12, 5.4.2.11, 5.4.2.1 | RHOSPDRAFT_30190 | -
rxn01100_c0: phosphoglycerate kinase | 3-Phosphoglycerate + ATP <=> 1,3-Bisphospho-D-glycerate + ADP | cytosol | 2.7.2.3 | RHOSPDRAFT_23300 | -
rxn00781_c0: glyceraldehyde 3 phosphate dehydrogenase | Glyceraldehyde3-phosphate + NAD + Phosphate <=> 1,3-Bisphospho-D-glycerate + H+ + NADH | cytosol | 1.2.1.12, 1.2.1.59 | RHOSPDRAFT_18917 | -
rxn01216_c0: Diphosphoglyceromutase | 1,3-Bisphospho-D-glycerate <=> DPG + H+ | cytosol | 5.4.2.4, 5.4.2.1 | RHOSPDRAFT_30190 | -
rxn13299_c0: glycogen phosphorylase | Glycogen + Phosphate => Glucose-1-phosphate | cytosol | 2.4.1.1 | RHOSPDRAFT_30967 | -
rxn00704_c0: phosphoglucomutase | Glucose-1-phosphate <=> D-glucose-6-phosphate | cytosol | 5.4.2.5, 5.4.2.2 | RHOSPDRAFT_22310 | -
rxn00558_c0: glucose 6 phosphate isomerase | D-glucose-6-phosphate <=> D-fructose-6-phosphate | cytosol | 5.3.1.9 | RHOSPDRAFT_37373 | -
rxn02380_c0: Glucose 6 phosphate isomerase | beta-D-Glucose 6-phosphate <=> D-fructose-6-phosphate | cytosol | 5.3.1.9 | RHOSPDRAFT_37373 | -
rxn01977_c0: Glucose 6 phosphate isomerase | D-glucose-6-phosphate <=> beta-D-Glucose 6-phosphate | cytosol | 5.1.3.15, 5.3.1.9 | RHOSPDRAFT_37373 | -
rxn00747_c0: triose phosphate isomerase | Glycerone-phosphate <=> Glyceraldehyde3-phosphate | cytosol | 5.3.1.1 | RHOSPDRAFT_22198 | -
rxn00507_m0: aldehyde dehydrogenase acetylaldehyde NADP mitochondrial | Acetaldehyde + H2O + NADP => Acetate + 2 H+ + NADPH | m0 | 1.2.1.3, 1.2.1.4, 1.2.1.5 | RHOSPDRAFT_25617 | -